One subsystem of ecModel_batch_curated (Yeast-Species-GEMs, ec_Dekkera_bruxellensis_GEM), a genome-scale metabolic model of Brettanomyces bruxellensis: 104 reactions and 15 genes.

- 3-oxooctadecanoyl-CoA + CoA => acetyl-CoA + palmitoyl-CoA in the peroxisome. acetyl-CoA C-acyltransferase (palmitoyl-CoA) (EC 2.3.1.16), encoded by A0A3F2Y7V7_DEKBR.
- (R)-carnitine + acetyl-CoA => CoA + O-acetylcarnitine in the peroxisome. carnitine O-acetyltransferase (EC 2.3.1.7), encoded by A0A3F2XYQ8_DEKBR.
- oxygen + palmitoyl-CoA => hexadec-2-enoyl-CoA + hydrogen peroxide in the peroxisome. acyl-CoA oxidase (hexadecanoyl-CoA) (EC 1.3.3.6), encoded by A0A3F2XZM1_DEKBR.
- 3-oxohexacosanoyl-CoA + CoA => acetyl-CoA + tetracosanoyl-CoA in the peroxisome. acetyl-CoA C-acyltransferase (tetracosanoyl-CoA) (EC 2.3.1.16), encoded by A0A3F2Y7V7_DEKBR.
- oxygen + tetracosanoyl-CoA => hydrogen peroxide + trans-tetracos-2-enoyl-CoA in the peroxisome. acyl-CoA oxidase (tetracosanoyl-CoA) (EC 1.3.3.6), encoded by A0A3F2XZM1_DEKBR.
- 3-oxopalmitoyl-CoA + CoA => acetyl-CoA + myristoyl-CoA in the peroxisome. acetyl-CoA C-acyltransferase (myristoyl-CoA) (EC 2.3.1.16), encoded by A0A3F2Y7V7_DEKBR.
- myristoyl-CoA + oxygen => hydrogen peroxide + trans-tetradec-2-enoyl-CoA in the peroxisome. acyl-CoA oxidase (tetradecanoyl-CoA) (EC 1.3.3.6), encoded by A0A3F2XZM1_DEKBR.
- 3-oxotetradecanoyl-CoA + CoA => acetyl-CoA + lauroyl-CoA in the peroxisome. acetyl-CoA C-acyltransferase (lauroyl-CoA) (EC 2.3.1.16), encoded by A0A3F2Y7V7_DEKBR.
- lauroyl-CoA + oxygen => hydrogen peroxide + trans-dodec-2-enoyl-CoA in the peroxisome. acyl-CoA oxidase (dodecanoyl-CoA) (EC 1.3.3.6), encoded by A0A3F2XZM1_DEKBR.
- 3-oxodecanoyl-CoA + CoA => acetyl-CoA + octanoyl-CoA in the peroxisome. acetyl-CoA C-acyltransferase (octanoyl-CoA) (EC 2.3.1.16), encoded by A0A3F2Y7V7_DEKBR.
- octanoyl-CoA + oxygen => hydrogen peroxide + trans-oct-2-enoyl-CoA in the peroxisome. acyl-CoA oxidase (octanoyl-CoA) (EC 1.3.3.6), encoded by A0A3F2XZM1_DEKBR.
- 3-oxolauroyl-CoA + CoA => acetyl-CoA + decanoyl-CoA in the peroxisome. acetyl-CoA C-acyltransferase (decanoyl-CoA) (EC 2.3.1.16), encoded by A0A3F2Y7V7_DEKBR.
- decanoyl-CoA + oxygen => hydrogen peroxide + trans-dec-2-enoyl-CoA in the peroxisome. acyl-CoA oxidase (decanoyl-CoA) (EC 1.3.3.6), encoded by A0A3F2XZM1_DEKBR.
- glyoxylate + L-alanine => L-glycine + pyruvate in the cytoplasm. alanine glyoxylate aminotransferase (EC 2.6.1.44), encoded by A0A3F2Y1U9_DEKBR.
- (R)-carnitine + acetyl-CoA => CoA + O-acetylcarnitine in the cytoplasm. carnitine O-acetyltransferase (EC 2.3.1.7), encoded by A0A3F2Y7E6_DEKBR or Dekkera_bruxellensis@Seq_3905.
- CoA + O-acetylcarnitine => (R)-carnitine + acetyl-CoA in the mitochondrion. carnitine O-acetyltransferase (EC 2.3.1.7), encoded by A0A3F2XYQ8_DEKBR.
- H2O + NAD => AMP + 2 H+ + NMN in the peroxisome. NAD diphosphatase (EC 3.6.1.22), encoded by Dekkera_bruxellensis@Seq_4966.
- CoA + acetoacetyl-CoA => 2 acetyl-CoA in the peroxisome. acetyl-CoA C-acyltransferase (acetyl-CoA) (EC 2.3.1.16), encoded by A0A3F2Y7V7_DEKBR.
- CoA + 3-oxohexanoyl-CoA => acetyl-CoA + butanoyl-CoA in the peroxisome. acetyl-CoA C-acyltransferase (butanoyl-CoA) (EC 2.3.1.16), encoded by A0A3F2Y7V7_DEKBR.
- oxygen + butanoyl-CoA => hydrogen peroxide + but-2-enoyl-CoA in the peroxisome. acyl-CoA oxidase (butanoyl-CoA) (EC 1.3.3.6), encoded by A0A3F2XZM1_DEKBR.
- CoA + 3-oxooctanoyl-CoA => acetyl-CoA + hexanoyl-CoA in the peroxisome. acetyl-CoA C-acyltransferase (hexanoyl-CoA) (EC 2.3.1.16), encoded by A0A3F2Y7V7_DEKBR.
- oxygen + hexanoyl-CoA => hydrogen peroxide + trans-hex-2-enoyl-CoA in the peroxisome. acyl-CoA oxidase (hexanoyl-CoA) (EC 1.3.3.6), encoded by A0A3F2XZM1_DEKBR.
- CoA + 3-oxoicosanoyl-CoA => acetyl-CoA + stearoyl-CoA in the peroxisome. acetyl-CoA C-acyltransferase (stearoyl-CoA) (EC 2.3.1.16), encoded by A0A3F2Y7V7_DEKBR.
- oxygen + stearoyl-CoA => hydrogen peroxide + trans-octadec-2-enoyl-CoA in the peroxisome. acyl-CoA oxidase (octadecanoyl-CoA) (EC 1.3.3.6), encoded by A0A3F2XZM1_DEKBR.
- CoA + 3-oxodocosanoyl-CoA => acetyl-CoA + icosanoyl-CoA in the peroxisome. acetyl-CoA C-acyltransferase (icosanoyl-CoA) (EC 2.3.1.16), encoded by A0A3F2Y7V7_DEKBR.
- oxygen + icosanoyl-CoA => hydrogen peroxide + trans-icos-2-enoyl-CoA in the peroxisome. acyl-CoA oxidase (icosanoyl-CoA) (EC 1.3.3.6), encoded by A0A3F2XZM1_DEKBR.
- CoA + 3-oxotetracosanoyl-CoA => acetyl-CoA + docosanoyl-CoA in the peroxisome. acetyl-CoA C-acyltransferase (docosanoyl-CoA) (EC 2.3.1.16), encoded by A0A3F2Y7V7_DEKBR.
- oxygen + docosanoyl-CoA => hydrogen peroxide + trans-docos-2-enoyl-CoA in the peroxisome. acyl-CoA oxidase (docosanoyl-CoA) (EC 1.3.3.6), encoded by A0A3F2XZM1_DEKBR.
- CoA + 3-oxo-cis-hexadec-9-enoyl-CoA => acetyl-CoA + cis-tetradec-7-enoyl-CoA in the peroxisome. acetyl-CoA C-acyltransferase (cis-tetradec-7-enoyl-CoA) (EC 2.3.1.16), encoded by A0A3F2Y7V7_DEKBR.
- oxygen + cis-tetradec-7-enoyl-CoA => hydrogen peroxide + trans-2,cis-7-tetradecadienoyl-CoA in the peroxisome. acyl-CoA oxidase (cis-tetradec-7-enoyl-CoA) (EC 1.3.3.6), encoded by A0A3F2XZM1_DEKBR.
- CoA + 3-oxo-cis-tetradec-7-enoyl-CoA => acetyl-CoA + cis-dodec-5-enoyl-CoA in the peroxisome. acetyl-CoA C-acyltransferase (cis-dodec-5-enoyl-CoA) (EC 2.3.1.16), encoded by A0A3F2Y7V7_DEKBR.
- oxygen + cis-dodec-5-enoyl-CoA => hydrogen peroxide + trans-2,cis-5-dodecadienoyl-CoA in the peroxisome. acyl-CoA oxidase (cis-dodec-5-enoyl-CoA) (EC 1.3.3.6), encoded by A0A3F2XZM1_DEKBR.
- trans-2,cis-5-dodecadienoyl-CoA => trans-3,cis-5-dodecadienoyl-CoA in the peroxisome. delta3,delta2-enoyl-CoA isomerase (trans-2,cis-5-dodecadienoyl-CoA) (EC 5.3.3.8), encoded by A0A3F2Y7H6_DEKBR.
- CoA + 3-oxo-cis-dodec-5-enoyl-CoA => acetyl-CoA + cis-dec-3-enoyl-CoA in the peroxisome. acetyl-CoA C-acyltransferase (cis-dec-3-enoyl-CoA) (EC 2.3.1.16), encoded by A0A3F2Y7V7_DEKBR.
- cis-dec-3-enoyl-CoA => trans-dec-2-enoyl-CoA in the peroxisome. delta3,delta2-enoyl-CoA isomerase (cis-dec-3-enoyl-CoA) (EC 5.3.3.8), encoded by A0A3F2Y7H6_DEKBR.
- CoA + 3-oxo-cis-octadec-9-enoyl-CoA => acetyl-CoA + cis-hexadec-7-enoyl-CoA in the peroxisome. acetyl-CoA C-acyltransferase (cis-hexadec-7-enoyl-CoA) (EC 2.3.1.16), encoded by A0A3F2Y7V7_DEKBR.
- oxygen + cis-hexadec-7-enoyl-CoA => hydrogen peroxide + trans-2,cis-7-hexadecadienoyl-CoA in the peroxisome. acyl-CoA oxidase (cis-hexadec-7-enoyl-CoA) (EC 1.3.3.6), encoded by A0A3F2XZM1_DEKBR.
- CoA + 3-oxo-cis-hexadec-7-enoyl-CoA => acetyl-CoA + cis-tetradec-5-enoyl-CoA in the peroxisome. acetyl-CoA C-acyltransferase (cis-tetradec-5-enoyl-CoA) (EC 2.3.1.16), encoded by A0A3F2Y7V7_DEKBR.
- oxygen + cis-tetradec-5-enoyl-CoA => hydrogen peroxide + trans-2,cis-5-tetradecadienoyl-CoA in the peroxisome. acyl-CoA oxidase (cis-tetradec-5-enoyl-CoA) (EC 1.3.3.6), encoded by A0A3F2XZM1_DEKBR.
- trans-2,cis-5-tetradecadienoyl-CoA => trans-3,cis-5-tetradecadienoyl-CoA in the peroxisome. delta3,delta2-enoyl-CoA isomerase (trans-2,cis-5-tetradecadienoyl-CoA) (EC 5.3.3.8), encoded by A0A3F2Y7H6_DEKBR.
- CoA + 3-oxo-cis-tetradec-5-enoyl-CoA => acetyl-CoA + cis-dodec-3-enoyl-CoA in the peroxisome. acetyl-CoA C-acyltransferase (cis-dodec-3-enoyl-CoA) (EC 2.3.1.16), encoded by A0A3F2Y7V7_DEKBR.
- cis-dodec-3-enoyl-CoA => trans-dodec-2-enoyl-CoA in the peroxisome. delta3,delta2-enoyl-CoA isomerase (cis-dodec-3-enoyl-CoA) (EC 5.3.3.8), encoded by A0A3F2Y7H6_DEKBR.
- H+ + NADPH + trans-2,trans-4-dodecadienoyl-CoA => NADP(+) + trans-dodec-3-enoyl-CoA in the peroxisome. 2,4-dienoyl-CoA reductase (trans-2,trans-4-dodecadienoyl-CoA) (EC 1.3.1.34), encoded by A0A3F2Y471_DEKBR.
- isocitrate + NADP(+) => pmet_r_0661 in the peroxisome. isocitrate dehydrogenase (NADP+), peroxisomal (arm), encoded by A0A3F2Y9Z0_DEKBR or A0A3F2Y1S0_DEKBR.
- 1.0893e-06 prot_A0A3F2Y9Z0 [cytoplasm] + pmet_r_0661 [peroxisome] => 2-oxoglutarate [peroxisome] + CO2 [peroxisome] + NADPH [peroxisome]. isocitrate dehydrogenase (NADP+), peroxisomal (No1), encoded by A0A3F2Y9Z0_DEKBR.
- 1.0893e-06 prot_A0A3F2Y1S0 [cytoplasm] + pmet_r_0661 [peroxisome] => 2-oxoglutarate [peroxisome] + CO2 [peroxisome] + NADPH [peroxisome]. isocitrate dehydrogenase (NADP+), peroxisomal (No2), encoded by A0A3F2Y1S0_DEKBR.
- trans-dodec-3-enoyl-CoA => trans-dodec-2-enoyl-CoA in the peroxisome. delta3,delta2-enoyl-CoA isomerase (trans-dodec-3-enoyl-CoA) (EC 5.3.3.8), encoded by A0A3F2Y7H6_DEKBR.
- H+ + NADPH + trans-2,trans-4-tetradecadienoyl-CoA => NADP(+) + trans-tetradec-3-enoyl-CoA in the peroxisome. 2,4-dienoyl-CoA reductase (trans-2,trans-4-tetradecadienoyl-CoA) (EC 1.3.1.34), encoded by A0A3F2Y471_DEKBR.
- trans-tetradec-3-enoyl-CoA => trans-tetradec-2-enoyl-CoA in the peroxisome. delta3,delta2-enoyl-CoA isomerase (trans-tetradec-3-enoyl-CoA) (EC 5.3.3.8), encoded by A0A3F2Y7H6_DEKBR.
- ATP [cytoplasm] + H2O [cytoplasm] + lauroyl-CoA [cytoplasm] => ADP [cytoplasm] + H+ [cytoplasm] + lauroyl-CoA [peroxisome] + phosphate [cytoplasm]. fatty acyl-CoA transport via ABC system (C12:0), encoded by A0A3F2Y256_DEKBR and Dekkera_bruxellensis@Seq_2652.
- ATP [cytoplasm] + H2O [cytoplasm] + myristoyl-CoA [cytoplasm] => ADP [cytoplasm] + H+ [cytoplasm] + myristoyl-CoA [peroxisome] + phosphate [cytoplasm]. fatty acyl-CoA transport via ABC system (C14:0), encoded by A0A3F2Y256_DEKBR and Dekkera_bruxellensis@Seq_2652.
- ATP [cytoplasm] + H2O [cytoplasm] + palmitoyl-CoA [cytoplasm] => ADP [cytoplasm] + H+ [cytoplasm] + palmitoyl-CoA [peroxisome] + phosphate [cytoplasm]. fatty acyl-CoA transport via ABC system (C16:0), encoded by A0A3F2Y256_DEKBR and Dekkera_bruxellensis@Seq_2652.
- ATP [cytoplasm] + H2O [cytoplasm] + palmitoleoyl-CoA(4-) [cytoplasm] => ADP [cytoplasm] + H+ [cytoplasm] + phosphate [cytoplasm] + palmitoleoyl-CoA(4-) [peroxisome]. fatty acyl-CoA transport via ABC system (C16:1), encoded by A0A3F2Y256_DEKBR and Dekkera_bruxellensis@Seq_2652.
- oxygen + palmitoleoyl-CoA(4-) => hydrogen peroxide + trans-2,cis-9-hexadecadienoyl-CoA in the peroxisome. acyl-CoA oxidase (palmitoleoyl-CoA) (EC 1.3.3.6), encoded by A0A3F2XZM1_DEKBR.
- ATP [cytoplasm] + H2O [cytoplasm] + stearoyl-CoA [cytoplasm] => ADP [cytoplasm] + H+ [cytoplasm] + phosphate [cytoplasm] + stearoyl-CoA [peroxisome]. fatty acyl-CoA transport via ABC system (C18:0), encoded by A0A3F2Y256_DEKBR and Dekkera_bruxellensis@Seq_2652.
- ATP [cytoplasm] + H2O [cytoplasm] + oleoyl-CoA [cytoplasm] => ADP [cytoplasm] + H+ [cytoplasm] + oleoyl-CoA [peroxisome] + phosphate [cytoplasm]. fatty acyl-CoA transport via ABC system (C18:1), encoded by A0A3F2Y256_DEKBR and Dekkera_bruxellensis@Seq_2652.
- oleoyl-CoA + oxygen => hydrogen peroxide + trans-2,cis-9-octadecadienoyl-CoA in the peroxisome. acyl-CoA oxidase (oleoyl-CoA) (EC 1.3.3.6), encoded by A0A3F2XZM1_DEKBR.
- ATP [cytoplasm] + H2O [cytoplasm] + icosanoyl-CoA [cytoplasm] => ADP [cytoplasm] + H+ [cytoplasm] + phosphate [cytoplasm] + icosanoyl-CoA [peroxisome]. fatty acyl-CoA transport via ABC system (C20:0), encoded by A0A3F2Y256_DEKBR and Dekkera_bruxellensis@Seq_2652.
- ATP [cytoplasm] + H2O [cytoplasm] + docosanoyl-CoA [cytoplasm] => ADP [cytoplasm] + H+ [cytoplasm] + phosphate [cytoplasm] + docosanoyl-CoA [peroxisome]. fatty acyl-CoA transport via ABC system (C22:0), encoded by A0A3F2Y256_DEKBR and Dekkera_bruxellensis@Seq_2652.
- ATP [cytoplasm] + H2O [cytoplasm] + tetracosanoyl-CoA [cytoplasm] => ADP [cytoplasm] + H+ [cytoplasm] + phosphate [cytoplasm] + tetracosanoyl-CoA [peroxisome]. fatty acyl-CoA transport via ABC system (C24:0), encoded by A0A3F2Y256_DEKBR and Dekkera_bruxellensis@Seq_2652.
- ATP [cytoplasm] + H2O [cytoplasm] + hexacosanoyl-CoA [cytoplasm] => ADP [cytoplasm] + H+ [cytoplasm] + hexacosanoyl-CoA [peroxisome] + phosphate [cytoplasm]. fatty acyl-CoA transport via ABC system (C26:0), encoded by A0A3F2Y256_DEKBR and Dekkera_bruxellensis@Seq_2652.
- hexacosanoyl-CoA + oxygen => hydrogen peroxide + trans-hexacos-2-enoyl-CoA in the peroxisome. acyl-CoA oxidase (hexacosanoyl-CoA) (EC 1.3.3.6), encoded by A0A3F2XZM1_DEKBR.
- isocitrate + NADP(+) => pmet_r_0659 in the cytoplasm. isocitrate dehydrogenase (NADP) (arm), encoded by A0A3F2Y9Z0_DEKBR or A0A3F2Y1S0_DEKBR.
- pmet_r_0659 + 1.0893e-06 prot_A0A3F2Y9Z0 => 2-oxoglutarate + CO2 + NADPH in the cytoplasm. isocitrate dehydrogenase (NADP) (No1), encoded by A0A3F2Y9Z0_DEKBR.
- pmet_r_0659 + 1.0893e-06 prot_A0A3F2Y1S0 => 2-oxoglutarate + CO2 + NADPH in the cytoplasm. isocitrate dehydrogenase (NADP) (No2), encoded by A0A3F2Y1S0_DEKBR.
- (R)-mevalonate + ATP + 1.8408e-06 prot_A0A3F2Y625 => (R)-5-phosphomevalonic acid + ADP + H+ in the cytoplasm. mevalonate kinase (atp) (No1), encoded by A0A3F2Y625_DEKBR.
- (R)-mevalonate + CTP + 1.9317e-06 prot_A0A3F2Y625 => (R)-5-phosphomevalonic acid + CDP + H+ in the cytoplasm. mevalonate kinase (ctp) (No1), encoded by A0A3F2Y625_DEKBR.
- (R)-mevalonate + GTP + 1.9317e-06 prot_A0A3F2Y625 => (R)-5-phosphomevalonic acid + GDP + H+ in the cytoplasm. mevalonate kinase (gtp) (No1), encoded by A0A3F2Y625_DEKBR.
- (R)-mevalonate + UTP + 1.9317e-06 prot_A0A3F2Y625 => (R)-5-phosphomevalonic acid + H+ + UDP in the cytoplasm. mevalonate kinase (UTP) (No1), encoded by A0A3F2Y625_DEKBR.
- isocitrate + NADP(+) => pmet_r_2131 in the mitochondrion. isocitrate dehydrogenase (arm), encoded by A0A3F2Y9Z0_DEKBR or A0A3F2Y1S0_DEKBR.
- 1.0893e-06 prot_A0A3F2Y9Z0 [cytoplasm] + pmet_r_2131 [mitochondrion] => 2-oxoglutarate [mitochondrion] + CO2 [mitochondrion] + NADPH [mitochondrion]. isocitrate dehydrogenase (No1), encoded by A0A3F2Y9Z0_DEKBR.
- 1.0893e-06 prot_A0A3F2Y1S0 [cytoplasm] + pmet_r_2131 [mitochondrion] => 2-oxoglutarate [mitochondrion] + CO2 [mitochondrion] + NADPH [mitochondrion]. isocitrate dehydrogenase (No2), encoded by A0A3F2Y1S0_DEKBR.
- CoA + ATP + laurate => lauroyl-CoA + AMP + diphosphate in the endoplasmic reticulum membrane. fatty-acid--CoA ligase (dodecanoate), ER membrane (EC 6.2.1.3), encoded by A0A3F2Y457_DEKBR.
- lauroyl-CoA + AMP + diphosphate => CoA + ATP + laurate in the endoplasmic reticulum membrane. fatty-acid--CoA ligase (dodecanoate), ER membrane (reversible) (EC 6.2.1.3), encoded by A0A3F2Y457_DEKBR.
- CoA + ATP + myristate => myristoyl-CoA + AMP + diphosphate in the endoplasmic reticulum membrane. fatty-acid--CoA ligase (tetradecanoate), ER membrane (EC 6.2.1.3), encoded by A0A3F2Y457_DEKBR.
- myristoyl-CoA + AMP + diphosphate => CoA + ATP + myristate in the endoplasmic reticulum membrane. fatty-acid--CoA ligase (tetradecanoate), ER membrane (reversible) (EC 6.2.1.3), encoded by A0A3F2Y457_DEKBR.
- CoA + ATP + palmitate => palmitoyl-CoA + AMP + diphosphate in the endoplasmic reticulum membrane. fatty-acid--CoA ligase (hexadecanoate), ER membrane (EC 6.2.1.3), encoded by A0A3F2Y457_DEKBR.
- palmitoyl-CoA + AMP + diphosphate => CoA + ATP + palmitate in the endoplasmic reticulum membrane. fatty-acid--CoA ligase (hexadecanoate), ER membrane (reversible) (EC 6.2.1.3), encoded by A0A3F2Y457_DEKBR.
- CoA + ATP + palmitoleate => palmitoleoyl-CoA(4-) + AMP + diphosphate in the endoplasmic reticulum membrane. fatty-acid--CoA ligase (hexadecenoate), ER membrane (EC 6.2.1.3), encoded by A0A3F2Y457_DEKBR.
- palmitoleoyl-CoA(4-) + AMP + diphosphate => CoA + ATP + palmitoleate in the endoplasmic reticulum membrane. fatty-acid--CoA ligase (hexadecenoate), ER membrane (reversible) (EC 6.2.1.3), encoded by A0A3F2Y457_DEKBR.
- CoA + ATP + stearate => stearoyl-CoA + AMP + diphosphate in the endoplasmic reticulum membrane. fatty-acid--CoA ligase (octadecanoate), ER membrane (EC 6.2.1.3), encoded by A0A3F2Y457_DEKBR.
- stearoyl-CoA + AMP + diphosphate => CoA + ATP + stearate in the endoplasmic reticulum membrane. fatty-acid--CoA ligase (octadecanoate), ER membrane (reversible) (EC 6.2.1.3), encoded by A0A3F2Y457_DEKBR.
- CoA + ATP + oleate => oleoyl-CoA + AMP + diphosphate in the endoplasmic reticulum membrane. fatty-acid--CoA ligase (octadecenoate), ER membrane (EC 6.2.1.3), encoded by A0A3F2Y457_DEKBR.
- oleoyl-CoA + AMP + diphosphate => CoA + ATP + oleate in the endoplasmic reticulum membrane. fatty-acid--CoA ligase (octadecenoate), ER membrane (reversible) (EC 6.2.1.3), encoded by A0A3F2Y457_DEKBR.
- CoA + ATP + laurate => diphosphate + AMP + lauroyl-CoA in the lipid particle. fatty-acid--CoA ligase (dodecanoate), lipid particle (EC 6.2.1.3), encoded by A0A3F2Y457_DEKBR.
- diphosphate + AMP + lauroyl-CoA => CoA + ATP + laurate in the lipid particle. fatty-acid--CoA ligase (dodecanoate), lipid particle (reversible) (EC 6.2.1.3), encoded by A0A3F2Y457_DEKBR.
- CoA + ATP + myristate => diphosphate + AMP + myristoyl-CoA in the lipid particle. fatty-acid--CoA ligase (tetradecanoate), lipid particle (EC 6.2.1.3), encoded by A0A3F2Y457_DEKBR.
- diphosphate + AMP + myristoyl-CoA => CoA + ATP + myristate in the lipid particle. fatty-acid--CoA ligase (tetradecanoate), lipid particle (reversible) (EC 6.2.1.3), encoded by A0A3F2Y457_DEKBR.
- CoA + ATP + palmitate => diphosphate + AMP + palmitoyl-CoA in the lipid particle. fatty-acid--CoA ligase (hexadecanoate), lipid particle (EC 6.2.1.3), encoded by A0A3F2Y457_DEKBR.
- diphosphate + AMP + palmitoyl-CoA => CoA + ATP + palmitate in the lipid particle. fatty-acid--CoA ligase (hexadecanoate), lipid particle (reversible) (EC 6.2.1.3), encoded by A0A3F2Y457_DEKBR.
- CoA + ATP + palmitoleate => diphosphate + AMP + palmitoleoyl-CoA(4-) in the lipid particle. fatty-acid--CoA ligase (hexadecenoate), lipid particle (EC 6.2.1.3), encoded by A0A3F2Y457_DEKBR.
- diphosphate + AMP + palmitoleoyl-CoA(4-) => CoA + ATP + palmitoleate in the lipid particle. fatty-acid--CoA ligase (hexadecenoate), lipid particle (reversible) (EC 6.2.1.3), encoded by A0A3F2Y457_DEKBR.
- CoA + ATP + stearate => diphosphate + AMP + stearoyl-CoA in the lipid particle. fatty-acid--CoA ligase (octadecanoate), lipid particle (EC 6.2.1.3), encoded by A0A3F2Y457_DEKBR.
- diphosphate + AMP + stearoyl-CoA => CoA + ATP + stearate in the lipid particle. fatty-acid--CoA ligase (octadecanoate), lipid particle (reversible) (EC 6.2.1.3), encoded by A0A3F2Y457_DEKBR.
- CoA + ATP + oleate => diphosphate + AMP + oleoyl-CoA in the lipid particle. fatty-acid--CoA ligase (octadecenoate), lipid particle (EC 6.2.1.3), encoded by A0A3F2Y457_DEKBR.
- diphosphate + AMP + oleoyl-CoA => CoA + ATP + oleate in the lipid particle. fatty-acid--CoA ligase (octadecenoate), lipid particle (reversible) (EC 6.2.1.3), encoded by A0A3F2Y457_DEKBR.
- ATP + CoA + arachidate => AMP + diphosphate + icosanoyl-CoA in the cell envelope. fatty-acid--CoA ligase (arachidate), cell envelope (EC 6.2.1.3), encoded by A0A3F2Y457_DEKBR.
- AMP + diphosphate + icosanoyl-CoA => ATP + CoA + arachidate in the cell envelope. fatty-acid--CoA ligase (arachidate), cell envelope (reversible) (EC 6.2.1.3), encoded by A0A3F2Y457_DEKBR.
- ATP + CoA + behenate => AMP + diphosphate + docosanoyl-CoA in the cell envelope. fatty-acid--CoA ligase (behenate), cell envelope (EC 6.2.1.3), encoded by A0A3F2Y457_DEKBR.
- AMP + diphosphate + docosanoyl-CoA => ATP + CoA + behenate in the cell envelope. fatty-acid--CoA ligase (behenate), cell envelope (reversible) (EC 6.2.1.3), encoded by A0A3F2Y457_DEKBR.
- ATP + CoA + lignoceric acid => AMP + diphosphate + tetracosanoyl-CoA in the cell envelope. fatty-acid--CoA ligase (lignoceric acid), cell envelope (EC 6.2.1.3), encoded by A0A3F2Y457_DEKBR.
- AMP + diphosphate + tetracosanoyl-CoA => ATP + CoA + lignoceric acid in the cell envelope. fatty-acid--CoA ligase (lignoceric acid), cell envelope (reversible) (EC 6.2.1.3), encoded by A0A3F2Y457_DEKBR.
- ATP + CoA + cerotic acid => AMP + diphosphate + hexacosanoyl-CoA in the cell envelope. fatty-acid--CoA ligase (cerotic acid), cell envelope (EC 6.2.1.3), encoded by A0A3F2Y457_DEKBR.
- AMP + diphosphate + hexacosanoyl-CoA => ATP + CoA + cerotic acid in the cell envelope. fatty-acid--CoA ligase (cerotic acid), cell envelope (reversible) (EC 6.2.1.3), encoded by A0A3F2Y457_DEKBR.

Subsystem: Peroxisome